Siroheme biosynthesis in Aspergillus fischeri NRRL 181

Class: Porphyrin-containing compound metabolism. Proteins placed by automatic annotation (unreviewed entries).

Sub-pathway: sirohydrochlorin from precorrin-2
Step 1 of 1: precorrin-2 dehydrogenase (EC 1.3.1.76). Genes: NFIA_026930 (A1DCQ9)
  precorrin-2 + NAD(+) = sirohydrochlorin + NADH + 2 H(+) [RHEA:15613]
